Terpenoid backbone biosynthesis - Bifidobacterium canis SY61
KEGG pathway bfca00900
Organism: Bifidobacterium canis SY61
Projected from a reference pathway through KEGG orthologs, so not all of it need apply to this organism.
Only part of this genome's gene assignments is listed here.
Class: Metabolism > Metabolism of terpenoids and polyketides

## Reactions
  2-C-Methyl-D-erythritol 2,4-cyclodiphosphate => 1-Hydroxy-2-methyl-2-butenyl 4-diphosphate. 2-C-Methyl-D-erythritol 2,4-cyclodiphosphate + 2 Reduced ferredoxin <=> 1-Hydroxy-2-methyl-2-butenyl 4-diphosphate + H2O + 2 Oxidized ferredoxin (R08689, EC 1.17.7.1). Catalysed by (E)-4-hydroxy-3-methylbut-2-enyl-diphosphate synthase: ispG (BCSY61_13570).
  2-C-Methyl-D-erythritol 2,4-cyclodiphosphate => 1-Hydroxy-2-methyl-2-butenyl 4-diphosphate. 1-Hydroxy-2-methyl-2-butenyl 4-diphosphate + H2O + Oxidized flavodoxin <=> 2-C-Methyl-D-erythritol 2,4-cyclodiphosphate + Reduced flavodoxin (R10859, EC 1.17.7.3). Catalysed by (E)-4-hydroxy-3-methylbut-2-enyl-diphosphate synthase: ispG.
